One subsystem of phaeogem Laminaria digitata MALE, a genome-scale metabolic model of Laminaria digitata: 4 reactions and 10 genes.

1. ATP:N-acyl-D-mannosamine 6-phosphotransferase
   N-Acetyl-D-mannosamine + ATP => H+ + N-acetyl-D-mannosamine 6-phosphate + ADP  (cytosol)
   Genes: (L_digitata_M_contig131474_1_1 and L_digitata_M_contig90783_1_1 and L_digitata_M_contig33496_1_1 and L_digitata_M_contig148396_1_1) or (L_digitata_M_contig131474_1_1 and L_digitata_M_contig90783_1_1 and L_digitata_M_contig148396_1_1) or (L_digitata_M_contig33496_1_1)

2. N-Acetylneuraminate 9-phosphate pyruvate-lyase
   phosphoenolpyruvate + N-acetyl-D-mannosamine 6-phosphate + H2O => N-acetyl-β-neuraminate 9-phosphate + phosphate  (cytosol)
   Genes: L_digitata_M_contig113668_1_1 and L_digitata_M_contig125110_1_1 and L_digitata_M_contig62649_1_1

3. RXN-9987
   UDP-N-acetyl-α-D-glucosamine + H2O => N-acetyl-α-D-mannosamine + UDP + H+  (cytosol)
   Genes: (L_digitata_M_contig131474_1_1 and L_digitata_M_contig90783_1_1 and L_digitata_M_contig33496_1_1 and L_digitata_M_contig148396_1_1) or (L_digitata_M_contig131474_1_1 and L_digitata_M_contig90783_1_1 and L_digitata_M_contig148396_1_1) or (L_digitata_M_contig33496_1_1)

4. CTP:N-acylneuraminate cytidylyltransferase
   N-acetyl-β-neuraminate + CTP => CMP-N-acetyl-β-neuraminate + diphosphate  (cytosol)
   Genes: (L_digitata_M_contig97418_1_1 and L_digitata_M_contig64112_2_1 and L_digitata_M_contig103832_1_1) or (L_digitata_M_contig113668_1_1 and L_digitata_M_contig125110_1_1 and L_digitata_M_contig62649_1_1)

Genes: L_digitata_M_contig131474_1_1, L_digitata_M_contig90783_1_1, L_digitata_M_contig33496_1_1, L_digitata_M_contig148396_1_1, L_digitata_M_contig113668_1_1, L_digitata_M_contig125110_1_1, L_digitata_M_contig62649_1_1, L_digitata_M_contig97418_1_1, L_digitata_M_contig64112_2_1, L_digitata_M_contig103832_1_1

Subsystem: CMP-N-acetylneuraminate biosynthesis I (eukaryotes)